superpathway of N-acetylglucosamine, N-acetylmannosamine and N-acetylneuraminate degradation in Penicillium griseofulvum
Subsystem of Pgriseofulvum (Penicillium-GEMs), a genome-scale metabolic model of Penicillium griseofulvum. It holds 3 reactions and 3 genes.
The model file names no subsystems; reactions are grouped by the subsystem or pathway that their identifiers have in BiGG, VMH, KEGG or MetaCyc, so a group may be only a fragment of its pathway.

1. no name GLUCOSAMINE-6-P-DEAMIN-ENZRXN (GLUCOSAMINE-6-P-DEAMIN-RXN)
   alpha-D-glucosamine 6-phosphate + H2O ⇌ ammonium + beta-D-fructofuranose 6-phosphate  (CCO-CYTOSOL)
   Genes: KXG51127.1

2. no name ENZRXN-23260 (ACNEULY-RXN)
   N-acetylneuraminate → N-acetyl-D-mannosamine + pyruvate  (CCO-CYTOSOL)
   Genes: KXG54014.1

3. no name ENZRXN-13954 (NAG6PDEACET-RXN)
   H2O + N-acetyl-D-glucosamine 6-phosphate → D-glucosamine 6-phosphate + acetate  (CCO-CYTOSOL)
   Genes: KXG51124.1